ABC transporters - Coriobacterium glomerans
KEGG pathway cgo02010
Organism: Coriobacterium glomerans (Prokaryotes > Bacteria > Actinomycetota > Coriobacterium)
Projected from a reference pathway through KEGG orthologs, so not all of it need apply to this organism.
Only part of this genome's gene assignments is listed here.
Class: Environmental Information Processing > Membrane transport

The ATP-binding cassette (ABC) transporters form one of the largest known protein families, and are widespread in bacteria, archaea, and eukaryotes. They couple ATP hydrolysis to active transport of a wide variety of substrates such as ions, sugars, lipids, sterols, peptides, proteins, and drugs. The structure of a prokaryotic ABC transporter usually consists of three components; typically two integral membrane proteins each having six transmembrane segments, two peripheral proteins that bind and hydrolyze ATP, and a periplasmic (or lipoprotein) substrate-binding protein. Many of the genes for the three components form operons as in fact observed in many bacterial and archaeal genomes. On the other hand, in a typical eukaryotic ABC transporter, the membrane spanning protein and the ATP-binding protein are fused, forming a multi-domain protein with the membrane-spanning domain (MSD) and the nucleotide-binding domain (NBD).

Interactions and regulation (reference wiring, genes placed by orthology):
- Orthophosphate is linked to the complex of Corgl_0771 [pstB] + Corgl_0770 [pstA] + Corgl_0769 [pstC] + Corgl_0768 [pstS] (relation type not given).
- Lipopolysaccharide is linked to Corgl_1035 [wzt] (relation type not given).
- L-Aspartate/L-Glutamate/L-Glutamine is linked to the complex of Corgl_1751 [peb1A] + Corgl_1749 [peb1B]/Corgl_1750 [peb1B] + Corgl_1752 [peb1C] (relation type not given).
- Sodium cation is linked to the complex of Corgl_1482 [natA] + Corgl_1481 [natB] (relation type not given).
- L-Arginine/L-Lysine/L-Histidine is linked to the complex of Corgl_1463 [artQ] + Corgl_1464 [artR] (relation type not given).
- Maltose/Maltodextrin is linked to Corgl_1212 [msmX] (relation type not given).
- Galactose oligosaccharide/Cyclomaltodextrin/Maltodextrin is linked to Corgl_1212 [msmX] (relation type not given).
- L-Valine/L-Leucine/L-Isoleucine is linked to the complex of Corgl_0607 [livF] + Corgl_0606 [livG] + Corgl_0605 [livM] + Corgl_0604 [livH] + Corgl_0603 [livK] (relation type not given).
- Melibiose/Raffinose/Isomaltotriose is linked to Corgl_1212 [msmX] (relation type not given).
- Mannitol/D-Sorbitol is linked to Corgl_1212 [msmX] (relation type not given).
- D-Methionine is linked to the complex of Corgl_0276 [metN] + Corgl_0277 [metI] + Corgl_0278 [metQ] (relation type not given).
- Sucrose/Maltose/alpha,alpha-Trehalose is linked to Corgl_1212 [msmX] (relation type not given).
- Oligopeptide is linked to Corgl_1245 [oppA]/Corgl_1250 [oppA] (relation type not given).
- Glutathione is linked to the complex of Corgl_1222 [gsiD] + Corgl_1221 [gsiC] + Corgl_1220 [gsiB] (relation type not given).
- Cellobiose is linked to Corgl_1212 [msmX] (relation type not given).
- alpha-1,5-L-Arabinobiose/alpha-1,5-L-Arabinotriose/alpha-1,5-L-Arabinotetraose is linked to Corgl_1212 [msmX] (relation type not given).
- Chitobiose is linked to Corgl_1212 [msmX] (relation type not given).
- D-Glucose/D-Mannose is linked to Corgl_1212 [msmX] (relation type not given).
- Adenosine/Inosine/Uridine is linked to the complex of Corgl_0520 [bmpA] + Corgl_0517 [nupC] + Corgl_0519 [nupA] + Corgl_0518 [nupB] (relation type not given).
- AI-2/D-Ribose/D-Xylose is linked to the complex of Corgl_0360 [rbsA] + Corgl_0359 [rbsC]/Corgl_0361 [rbsC] + Corgl_0358 [rbsB] (relation type not given).
- Biotin is linked to Corgl_0207 [ecfT]/Corgl_0732 [ecfT] (relation type not given).

Genes:
- Corgl_0606: amino acid/amide ABC transporter ATP-binding protein 1, HAAT family [K01995]
- Corgl_0607: amino acid/amide ABC transporter ATP-binding protein 2, HAAT family [K01996]
- Corgl_0604: amino acid/amide ABC transporter membrane protein 1, HAAT family [K01997]
- Corgl_0605: amino acid/amide ABC transporter membrane protein 2, HAAT family [K01998]
- Corgl_0603: amino acid/amide ABC transporter substrate-binding protein, HAAT family [K01999]
- Corgl_0771: phosphate ABC transporter ATP-binding protein, PhoT family [K02036; EC 7.3.2.1]
- Corgl_0769: phosphate ABC transporter membrane protein 1, PhoT family [K02037]
- Corgl_0770: phosphate ABC transporter membrane protein 2, PhoT family [K02038]
- Corgl_0768: phosphate ABC transporter substrate-binding protein, PhoT family [K02040]
- Corgl_0276: ABC transporter related protein [K02071]
- Corgl_0277: binding-protein-dependent transport systems inner membrane component [K02072]
- Corgl_0278: NLPA lipoprotein [K02073]
- Corgl_0520: nucleoside-binding protein [K07335]
- Corgl_1035: ABC transporter related protein [K09691; EC 7.5.2.14]
- Corgl_1481: hypothetical protein [K09696]
- Corgl_1482: ABC transporter related protein [K09697; EC 7.2.2.4]
- Corgl_0645: cell division protein FtsX [K09811]
- Corgl_0644: cell division ATP-binding protein FtsE [K09812]
- Corgl_1751: amino acid ABC transporter substrate-binding protein, PAAT family [K10039]
- Corgl_1749: L-aspartate ABC transporter membrane protein;L-glutamate ABC transporter membrane protein [K10040]
- Corgl_1750: amino acid ABC transporter membrane protein 1, PAAT family [K10040]
- Corgl_1752: L-glutamate ABC transporter ATP-binding protein;L-aspartate ABC transporter ATP-binding protein [K10041; EC 7.4.2.1]
- Corgl_1212: carbohydrate ABC transporter ATP-binding protein, CUT1 family [K10112; EC 7.5.2.-]
- Corgl_0358: hypothetical protein [K10439]
- Corgl_0359: inner-membrane translocator [K10440]
- Corgl_0361: inner-membrane translocator [K10440]
- Corgl_0360: monosaccharide ABC transporter ATP-binding protein, CUT2 family [K10441; EC 7.5.2.7]
- Corgl_1727: monosaccharide ABC transporter substrate-binding protein, CUT2 family [K10546]
- Corgl_1725: multiple monosaccharide ABC transporter membrane protein [K10547]
- Corgl_1726: monosaccharide ABC transporter ATP-binding protein, CUT2 family [K10548; EC 7.5.2.-]
- Corgl_1220: extracellular solute-binding protein family 5 [K13889]
- Corgl_1221: binding-protein-dependent transport systems inner membrane component [K13890]
- Corgl_1222: binding-protein-dependent transport systems inner membrane component [K13891]
- Corgl_1245: extracellular solute-binding protein family 5 [K15580]
- Corgl_1250: extracellular solute-binding protein family 5 [K15580]
- Corgl_0207: cobalt transport protein [K16785]
- Corgl_0732: cobalt transport protein [K16785]
- Corgl_1463: amino acid ABC transporter membrane protein, PAAT family [K17077]
- Corgl_0089: ABC transporter related protein [K18887]
- Corgl_0119: ABC transporter related protein [K18887]
- Corgl_0371: ABC transporter related protein [K18887]
- Corgl_1064: ABC transporter related protein [K18887]
- Corgl_1451: ABC transporter related protein [K18887]
- Corgl_0090: ABC transporter related protein [K18888]
- Corgl_0118: ABC transporter related protein [K18888]
- Corgl_0370: ABC transporter related protein [K18888]
- Corgl_1063: ABC transporter related protein [K18888]
- Corgl_1450: ABC transporter related protein [K18888]
- Corgl_1464: amino acid ABC transporter ATP-binding protein, PAAT family [K23060; EC 7.4.2.1]
- Corgl_0518: nucleoside ABC transporter membrane protein [K23535]
- Corgl_0517: nucleoside ABC transporter membrane protein [K23536]
- Corgl_0519: nucleoside ABC transporter ATP-binding protein [K23537]
